Clusters of the STRING functional association network
Organism: Capsella rubella

Regulation of stem cell population maintenance, and Stem cell division: R0GL88_9BRAS, R0GZA5_9BRAS, R0H1N8_9BRAS, R0HFI0_9BRAS, R0I4D5_9BRAS
Asymmetric cell division: R0GHW4_9BRAS, R0GWE7_9BRAS, R0GWJ5_9BRAS, R0H9Z4_9BRAS, R0HIE1_9BRAS
Mixed, incl. Pat1-like, and GRAS domain family: Q9ARF6_9BRAS, R0EXE4_9BRAS, R0EYJ7_9BRAS, R0F1R5_9BRAS, R0FF36_9BRAS, R0G378_9BRAS, R0GDG0_9BRAS, R0GKQ9_9BRAS, R0GNR2_9BRAS, R0GPW8_9BRAS, R0GUU7_9BRAS, R0H9P4_9BRAS, R0HVC0_9BRAS, R0HXN4_9BRAS, R0I1Z6_9BRAS, R0I3L3_9BRAS, R0I7H6_9BRAS
Mixed, incl. GRAS domain family, and Four-way junction DNA binding: Q9ARF6_9BRAS, R0FF36_9BRAS, R0GDG0_9BRAS, R0GNR2_9BRAS, R0H9P4_9BRAS, R0HVC0_9BRAS, R0HXN4_9BRAS, R0I1Z6_9BRAS, R0I3L3_9BRAS, R0I7H6_9BRAS
Pat1-like, and GRAS domain family: R0GDG0_9BRAS, R0H9P4_9BRAS, R0HVC0_9BRAS, R0I3L3_9BRAS, R0I7H6_9BRAS
Mixed, incl. Mitochondrion distribution, and Acetyltransferase (GNAT) family: R0F0M3_9BRAS, R0F4L6_9BRAS, R0FYK8_9BRAS, R0GDQ7_9BRAS, R0GPX3_9BRAS, R0H1N1_9BRAS, R0HBK8_9BRAS
Mixed, incl. Double-strand break repair involved in meiotic recombination, and GAGA binding protein-like family: R0FPG3_9BRAS, R0FWQ6_9BRAS, R0GQ38_9BRAS, R0HG62_9BRAS, R0HUS9_9BRAS
Mixed, incl. Regulation of jasmonic acid biosynthetic process, and 1-aminocyclopropane-1-carboxylate oxidase activity: R0FKT9_9BRAS, R0FZP7_9BRAS, R0GDN0_9BRAS, R0HBJ6_9BRAS, R0HVK8_9BRAS, R0HWL8_9BRAS, R0HYR5_9BRAS, R0I209_9BRAS
Mixed, incl. AT-hook motif nuclear-localized protein, and Flower morphogenesis: R0F567_9BRAS, R0FDJ3_9BRAS, R0FG68_9BRAS, R0FP66_9BRAS, R0FQG6_9BRAS, R0FWH4_9BRAS, R0GD75_9BRAS, R0GKG7_9BRAS, R0GN68_9BRAS, R0GSI4_9BRAS, R0GTR8_9BRAS, R0H0U2_9BRAS, R0HAA7_9BRAS, R0HCF3_9BRAS, R0HIW5_9BRAS, R0IDT1_9BRAS, R0IGV5_9BRAS
Mixed, incl. AT-hook motif nuclear-localized protein, and Positive regulation of fatty acid biosynthetic process: R0FG68_9BRAS, R0FP66_9BRAS, R0FQG6_9BRAS, R0FWH4_9BRAS, R0GD75_9BRAS, R0GKG7_9BRAS, R0GN68_9BRAS, R0GSI4_9BRAS, R0GTR8_9BRAS, R0HIW5_9BRAS, R0IDT1_9BRAS, R0IGV5_9BRAS
Mixed, incl. Positive regulation of brassinosteroid mediated signaling pathway, and Root cap development: R0GD75_9BRAS, R0GKG7_9BRAS, R0GN68_9BRAS, R0HIW5_9BRAS, R0IDT1_9BRAS, R0IGV5_9BRAS
Mixed, incl. Polyketide cyclase/dehydrase, and Plant bZIP transcription factors: R0EW30_9BRAS, R0EWL9_9BRAS, R0EYF4_9BRAS, R0F5X8_9BRAS, R0F7H3_9BRAS, R0FEB0_9BRAS, R0FHX6_9BRAS, R0FMQ7_9BRAS, R0FWD0_9BRAS, R0G0V3_9BRAS, R0G5R9_9BRAS, R0GCT7_9BRAS, R0GDE3_9BRAS, R0GFD2_9BRAS, R0GI04_9BRAS, R0GIJ2_9BRAS, R0GJR2_9BRAS, R0GN44_9BRAS, R0GPS7_9BRAS, R0GPT8_9BRAS, R0GRM8_9BRAS, R0GRP0_9BRAS, R0GX39_9BRAS, R0H0E7_9BRAS, R0H7W8_9BRAS, R0H924_9BRAS, R0HD14_9BRAS, R0HE60_9BRAS, R0HFB0_9BRAS, R0HGI7_9BRAS, R0HR06_9BRAS, R0HRM8_9BRAS, R0HUE3_9BRAS, R0HUY5_9BRAS, R0HYB5_9BRAS, R0I467_9BRAS, R0I6Y7_9BRAS, R0IES9_9BRAS, R0IID4_9BRAS, R0IP16_9BRAS
Mixed, incl. Polyketide cyclase/dehydrase, and Peptidyl-threonine dephosphorylation: R0EW30_9BRAS, R0EWL9_9BRAS, R0EYF4_9BRAS, R0F5X8_9BRAS, R0F7H3_9BRAS, R0FEB0_9BRAS, R0FHX6_9BRAS, R0FWD0_9BRAS, R0G0V3_9BRAS, R0G5R9_9BRAS, R0GDE3_9BRAS, R0GFD2_9BRAS, R0GI04_9BRAS, R0GIJ2_9BRAS, R0GJR2_9BRAS, R0GN44_9BRAS, R0GPS7_9BRAS, R0GPT8_9BRAS, R0GRM8_9BRAS, R0GRP0_9BRAS, R0GX39_9BRAS, R0H0E7_9BRAS, R0H7W8_9BRAS, R0HD14_9BRAS, R0HE60_9BRAS, R0HFB0_9BRAS, R0HGI7_9BRAS, R0HRM8_9BRAS, R0HUE3_9BRAS, R0HUY5_9BRAS, R0HYB5_9BRAS, R0I467_9BRAS, R0IES9_9BRAS, R0IID4_9BRAS, R0IP16_9BRAS
Mixed, incl. Polyketide cyclase/dehydrase, and Peptidyl-threonine dephosphorylation: R0EW30_9BRAS, R0EWL9_9BRAS, R0EYF4_9BRAS, R0F5X8_9BRAS, R0F7H3_9BRAS, R0FHX6_9BRAS, R0G0V3_9BRAS, R0G5R9_9BRAS, R0GDE3_9BRAS, R0GFD2_9BRAS, R0GI04_9BRAS, R0GIJ2_9BRAS, R0GN44_9BRAS, R0GPS7_9BRAS, R0GPT8_9BRAS, R0GRM8_9BRAS, R0GRP0_9BRAS, R0H0E7_9BRAS, R0H7W8_9BRAS, R0HD14_9BRAS, R0HE60_9BRAS, R0HFB0_9BRAS, R0HGI7_9BRAS, R0HRM8_9BRAS, R0HUE3_9BRAS, R0HYB5_9BRAS, R0I467_9BRAS, R0IES9_9BRAS, R0IID4_9BRAS
Polyketide cyclase/dehydrase, and Peptidyl-threonine dephosphorylation: R0EW30_9BRAS, R0EWL9_9BRAS, R0EYF4_9BRAS, R0F5X8_9BRAS, R0F7H3_9BRAS, R0FHX6_9BRAS, R0G5R9_9BRAS, R0GDE3_9BRAS, R0GFD2_9BRAS, R0GI04_9BRAS, R0GN44_9BRAS, R0GPS7_9BRAS, R0GRM8_9BRAS, R0H7W8_9BRAS, R0HD14_9BRAS, R0HFB0_9BRAS, R0HGI7_9BRAS, R0HRM8_9BRAS, R0HYB5_9BRAS, R0IES9_9BRAS, R0IID4_9BRAS
Mixed, incl. Polyketide cyclase/dehydrase, and Regulation of anion channel activity: R0EWL9_9BRAS, R0F5X8_9BRAS, R0F7H3_9BRAS, R0G5R9_9BRAS, R0GI04_9BRAS, R0GN44_9BRAS, R0GPS7_9BRAS, R0GRM8_9BRAS, R0HD14_9BRAS, R0HFB0_9BRAS, R0HYB5_9BRAS, R0IES9_9BRAS
Mixed, incl. Pathogenesis-related protein Bet v 1 family, and Cellular response to absence of light: R0F5X8_9BRAS, R0GPS7_9BRAS, R0GRM8_9BRAS, R0HD14_9BRAS, R0HYB5_9BRAS, R0IES9_9BRAS
Mostly uncharacterized, incl. Single-strand binding protein family, and GTP-binding protein, ribosome biogenesis, YsxC: R0F4K2_9BRAS, R0F4M9_9BRAS, R0FM58_9BRAS, R0G708_9BRAS, R0G758_9BRAS, R0G7Z8_9BRAS, R0GB37_9BRAS, R0GCF6_9BRAS, R0GRB6_9BRAS, R0GRW8_9BRAS, R0GSB4_9BRAS, R0GSL6_9BRAS, R0GWT7_9BRAS, R0GXA4_9BRAS, R0GXL1_9BRAS, R0GXV2_9BRAS, R0H0G8_9BRAS, R0H5N6_9BRAS, R0H9U3_9BRAS, R0HD12_9BRAS, R0HEY2_9BRAS, R0HFQ7_9BRAS, R0HI23_9BRAS, R0HSK8_9BRAS, R0HU38_9BRAS, R0HUN7_9BRAS, R0I0C6_9BRAS, R0I736_9BRAS, R0I7Z1_9BRAS, R0I9E4_9BRAS, R0IBA5_9BRAS, R0IFK5_9BRAS
Mixed, incl. Polyketide cyclase/dehydrase, and Negative regulation of kinase activity: R0EW30_9BRAS, R0EYF4_9BRAS, R0FHX6_9BRAS, R0GDE3_9BRAS, R0H7W8_9BRAS, R0HGI7_9BRAS, R0HRM8_9BRAS
Mostly uncharacterized, incl. Single-strand binding protein family, and AT hook, DNA-binding motif: R0F4K2_9BRAS, R0F4M9_9BRAS, R0G708_9BRAS, R0G758_9BRAS, R0G7Z8_9BRAS, R0GB37_9BRAS, R0GRB6_9BRAS, R0GRW8_9BRAS, R0GSB4_9BRAS, R0GSL6_9BRAS, R0GWT7_9BRAS, R0GXL1_9BRAS, R0GXV2_9BRAS, R0H9U3_9BRAS, R0HD12_9BRAS, R0HEY2_9BRAS, R0HI23_9BRAS, R0HSK8_9BRAS, R0HUN7_9BRAS, R0I9E4_9BRAS, R0IBA5_9BRAS, R0IFK5_9BRAS
Mostly uncharacterized, incl. AT hook, DNA-binding motif, and THUMP domain-containing protein 1-like: R0F4K2_9BRAS, R0F4M9_9BRAS, R0G758_9BRAS, R0G7Z8_9BRAS, R0GB37_9BRAS, R0GRB6_9BRAS, R0GRW8_9BRAS, R0GSB4_9BRAS, R0GSL6_9BRAS, R0GWT7_9BRAS, R0GXL1_9BRAS, R0H9U3_9BRAS, R0HD12_9BRAS, R0HEY2_9BRAS, R0HSK8_9BRAS, R0HUN7_9BRAS, R0IBA5_9BRAS
Mixed, incl. Mitochondria-nucleus signaling pathway, and Small hydrophilic plant seed protein: R0G0V3_9BRAS, R0GIJ2_9BRAS, R0GPT8_9BRAS, R0GRP0_9BRAS, R0H0E7_9BRAS, R0HE60_9BRAS, R0HUE3_9BRAS, R0I467_9BRAS
Mostly uncharacterized, incl. THUMP domain-containing protein 1-like, and Protein DCL-like: R0F4K2_9BRAS, R0F4M9_9BRAS, R0G7Z8_9BRAS, R0GB37_9BRAS, R0GRB6_9BRAS, R0GRW8_9BRAS, R0GSB4_9BRAS, R0HD12_9BRAS, R0HEY2_9BRAS, R0HSK8_9BRAS, R0HUN7_9BRAS
Mixed, incl. cis-Golgi network membrane, and Pathogenesis-related protein Bet v 1 family: R0FEB0_9BRAS, R0FWD0_9BRAS, R0GJR2_9BRAS, R0GX39_9BRAS, R0HUY5_9BRAS, R0IP16_9BRAS
Plant bZIP transcription factors, and Phosphatidic acid binding: R0FMQ7_9BRAS, R0GCT7_9BRAS, R0H924_9BRAS, R0HR06_9BRAS, R0I6Y7_9BRAS
Mixed, incl. Dehydration-responsive element-binding protein 1A-I, and Dehydrin: R0EYU5_9BRAS, R0EZY9_9BRAS, R0F0N7_9BRAS, R0F5N8_9BRAS, R0F6G1_9BRAS, R0F902_9BRAS, R0F9F4_9BRAS, R0FQC3_9BRAS, R0FWR9_9BRAS, R0FYF8_9BRAS, R0FYI2_9BRAS, R0FZ79_9BRAS, R0GFF5_9BRAS, R0GMP8_9BRAS, R0GR38_9BRAS, R0GRG9_9BRAS, R0GRT5_9BRAS, R0GWZ7_9BRAS, R0GZQ1_9BRAS, R0H7F8_9BRAS, R0HA92_9BRAS, R0HUB1_9BRAS, R0I0Y6_9BRAS, R0I2N4_9BRAS, R0I447_9BRAS
Mixed, incl. Dehydration-responsive element-binding protein 1A-I, and Low-temperature-induced 78kDa/65kDa: R0EYU5_9BRAS, R0EZY9_9BRAS, R0F0N7_9BRAS, R0F5N8_9BRAS, R0F6G1_9BRAS, R0F902_9BRAS, R0F9F4_9BRAS, R0FWR9_9BRAS, R0FYF8_9BRAS, R0FYI2_9BRAS, R0GFF5_9BRAS, R0GMP8_9BRAS, R0GR38_9BRAS, R0GRG9_9BRAS, R0GWZ7_9BRAS, R0GZQ1_9BRAS, R0H7F8_9BRAS, R0HA92_9BRAS, R0HUB1_9BRAS, R0I2N4_9BRAS
Mixed, incl. Low-temperature-induced 78kDa/65kDa, and Galactose binding: R0EYU5_9BRAS, R0EZY9_9BRAS, R0F0N7_9BRAS, R0F5N8_9BRAS, R0FYF8_9BRAS, R0FYI2_9BRAS, R0GFF5_9BRAS, R0GMP8_9BRAS, R0GR38_9BRAS, R0GWZ7_9BRAS, R0GZQ1_9BRAS, R0H7F8_9BRAS, R0HA92_9BRAS, R0HUB1_9BRAS
Mixed, incl. CAP160 repeat, and BURP domain-containing protein: R0EYU5_9BRAS, R0F5N8_9BRAS, R0FYF8_9BRAS, R0GWZ7_9BRAS, R0H7F8_9BRAS, R0HUB1_9BRAS
Mixed, incl. THUMP domain-containing protein 1-like, and Protein DCL-like: R0F4K2_9BRAS, R0F4M9_9BRAS, R0GRB6_9BRAS, R0GRW8_9BRAS, R0HD12_9BRAS, R0HSK8_9BRAS
Mixed, incl. Galactose binding, and Low-temperature-induced 78kDa/65kDa: R0EZY9_9BRAS, R0F0N7_9BRAS, R0FYI2_9BRAS, R0GMP8_9BRAS, R0HA92_9BRAS
Dehydrin, and Galactose binding: R0FQC3_9BRAS, R0FZ79_9BRAS, R0GRT5_9BRAS, R0I0Y6_9BRAS, R0I447_9BRAS
Carotenoid biosynthesis, and Xanthophyll catabolic process: R0EWF7_9BRAS, R0F4F0_9BRAS, R0F4I7_9BRAS, R0FRE7_9BRAS, R0FU92_9BRAS, R0G4E0_9BRAS, R0G4K1_9BRAS, R0G916_9BRAS, R0G9R1_9BRAS, R0GJN1_9BRAS, R0GN32_9BRAS, R0GWE9_9BRAS, R0GX17_9BRAS, R0GX61_9BRAS, R0H3T8_9BRAS, R0H771_9BRAS, R0HF45_9BRAS, R0HLN3_9BRAS, R0HYD9_9BRAS, R0I0H3_9BRAS, R0I1D0_9BRAS, R0I5Y1_9BRAS, R0I8Y1_9BRAS, R0IBW2_9BRAS, R0IBX8_9BRAS, R0ICV9_9BRAS, R0IH50_9BRAS, R0IHZ7_9BRAS, R0INU1_9BRAS
Carotenoid biosynthesis, and Xanthophyll catabolic process: R0EWF7_9BRAS, R0F4I7_9BRAS, R0FRE7_9BRAS, R0G4E0_9BRAS, R0G4K1_9BRAS, R0G916_9BRAS, R0GJN1_9BRAS, R0GN32_9BRAS, R0GX17_9BRAS, R0H3T8_9BRAS, R0H771_9BRAS, R0HF45_9BRAS, R0HLN3_9BRAS, R0HYD9_9BRAS, R0I5Y1_9BRAS, R0I8Y1_9BRAS, R0IBW2_9BRAS, R0ICV9_9BRAS, R0IHZ7_9BRAS
Carotenoid biosynthesis: R0EWF7_9BRAS, R0F4I7_9BRAS, R0G4E0_9BRAS, R0G4K1_9BRAS, R0G916_9BRAS, R0GJN1_9BRAS, R0GN32_9BRAS, R0GX17_9BRAS, R0H3T8_9BRAS, R0H771_9BRAS, R0I5Y1_9BRAS, R0IBW2_9BRAS, R0ICV9_9BRAS, R0IHZ7_9BRAS
Carotene biosynthetic process, and Etioplast organization: R0F4I7_9BRAS, R0G4E0_9BRAS, R0G4K1_9BRAS, R0H771_9BRAS, R0IBW2_9BRAS, R0IHZ7_9BRAS
Xanthophyll biosynthetic process, and VDE lipocalin domain: R0G916_9BRAS, R0GJN1_9BRAS, R0GN32_9BRAS, R0H3T8_9BRAS, R0I5Y1_9BRAS, R0ICV9_9BRAS
Apocarotenoid metabolic process: R0F4F0_9BRAS, R0FU92_9BRAS, R0G9R1_9BRAS, R0GWE9_9BRAS, R0GX61_9BRAS, R0I0H3_9BRAS, R0I1D0_9BRAS, R0IBX8_9BRAS, R0IH50_9BRAS, R0INU1_9BRAS
Abscisic acid biosynthetic process: R0F4F0_9BRAS, R0FU92_9BRAS, R0I1D0_9BRAS, R0IH50_9BRAS, R0INU1_9BRAS
Diterpenoid biosynthesis, and DELLA, N-terminal domain superfamily: R0EZD0_9BRAS, R0EZW4_9BRAS, R0FE44_9BRAS, R0FRJ6_9BRAS, R0FW51_9BRAS, R0FY78_9BRAS, R0G2C8_9BRAS, R0G4U4_9BRAS, R0G5X3_9BRAS, R0GAB0_9BRAS, R0GBD4_9BRAS, R0GCZ7_9BRAS, R0GFN2_9BRAS, R0GIW5_9BRAS, R0GMA0_9BRAS, R0GPW2_9BRAS, R0GQ71_9BRAS, R0GQV1_9BRAS, R0GWF2_9BRAS, R0GXG3_9BRAS, R0H037_9BRAS, R0H0W3_9BRAS, R0H3Q0_9BRAS, R0H467_9BRAS, R0H4S1_9BRAS, R0H533_9BRAS, R0HK67_9BRAS, R0HP36_9BRAS, R0HSG8_9BRAS, R0HSR7_9BRAS, R0HT81_9BRAS, R0HWG1_9BRAS, R0HYV0_9BRAS, R0I257_9BRAS, R0IBA4_9BRAS, R0ICL7_9BRAS, R0ID12_9BRAS, R0ID18_9BRAS, R0IDZ4_9BRAS
